MapMan bin: RNA processing > RNA modification > mRNA polyadenylation > Cleavage Stimulatory Factor (CstF) complex > component CstF77/Rna14
Species: Lotus japonicus
Database: MapMan bin assignment (MapMan store resource 543)
Identifier: 16.2.2.3.1
Parent bin: RNA processing > RNA modification > mRNA polyadenylation > Cleavage Stimulatory Factor (CstF) complex

Genes assigned to this bin (1):
- lotjagi2g1v0090100
